Lipoprotein biosynthesis (diacylglyceryl transfer) in Allosediminivita pacifica

Class: Protein modification. Proteins placed by automatic annotation (unreviewed entries).

Member: phosphatidylglycerol--prolipoprotein diacylglyceryl transferase (EC 2.5.1.145). Genes: lgt (C8N44_13016, A0A2T6ABS6), lgt (C8N44_12060, A0A2T6APG5)
  L-cysteinyl-[prolipoprotein] + a 1,2-diacyl-sn-glycero-3-phospho-(1'-sn-glycerol) = an S-1,2-diacyl-sn-glyceryl-L-cysteinyl-[prolipoprotein] + sn-glycerol 1-phosphate + H(+) [RHEA:56712]
